Monobactam biosynthesis - Achromobacter aegrifaciens
KEGG pathway aaeg00261
Organism: Achromobacter aegrifaciens (Prokaryotes > Bacteria > Betaproteobacteria > Achromobacter)
Derived from the reference map by orthology, which does not show that the pathway is active here.
Class: Metabolism > Biosynthesis of other secondary metabolites

Reactions
* L-Aspartate => 4-Phospho-L-aspartate. ATP + L-Aspartate <=> ADP + 4-Phospho-L-aspartate (R00480, EC 2.7.2.4). Catalysed by aspartate kinase: RA224_10380.
* Sulfate => Adenylyl sulfate. ATP + Sulfate <=> Diphosphate + Adenylyl sulfate (R00529, EC 2.7.7.4). Catalysed by sulfate adenylyltransferase subunit 1: RA224_24090; sulfate adenylyltransferase subunit 2: cysD (RA224_24095).
* Pyruvate + L-Aspartate 4-semialdehyde => (2S,4S)-4-Hydroxy-2,3,4,5-tetrahydrodipicolinate. L-Aspartate 4-semialdehyde + Pyruvate <=> (2S,4S)-4-Hydroxy-2,3,4,5-tetrahydrodipicolinate + H2O (R10147, EC 4.3.3.7). Catalysed by 4-hydroxy-tetrahydrodipicolinate synthase: RA224_03400, RA224_03805, dapA (RA224_10085), RA224_25165, RA224_26900, dapA (RA224_31395).
* (2S,4S)-4-Hydroxy-2,3,4,5-tetrahydrodipicolinate => 2,3,4,5-Tetrahydrodipicolinate. 2,3,4,5-Tetrahydrodipicolinate + NAD+ + H2O <=> (2S,4S)-4-Hydroxy-2,3,4,5-tetrahydrodipicolinate + NADH + H+ (R04198, EC 1.17.1.8). Catalysed by 4-hydroxy-tetrahydrodipicolinate reductase: dapB (RA224_27020).
* (2S,4S)-4-Hydroxy-2,3,4,5-tetrahydrodipicolinate => 2,3,4,5-Tetrahydrodipicolinate. 2,3,4,5-Tetrahydrodipicolinate + NADP+ + H2O <=> (2S,4S)-4-Hydroxy-2,3,4,5-tetrahydrodipicolinate + NADPH + H+ (R04199, EC 1.17.1.8). Catalysed by 4-hydroxy-tetrahydrodipicolinate reductase: dapB.

Other genes on the map
* asd (RA224_08755): aspartate-semialdehyde dehydrogenase [K00133; EC 1.2.1.11]
* asd (RA224_21925): aspartate-semialdehyde dehydrogenase [K00133; EC 1.2.1.11]
* RA224_17865: dihydrodipicolinate synthase family protein [K21062; EC 3.5.4.22]
